One subsystem of EMBL GEMs Desulforhopalus singaporensis DSM 12130, a genome-scale metabolic model of Desulforhopalus singaporensis DSM 12130: 15 reactions and 16 genes.
The model file names no subsystems; reactions are grouped by the subsystem or pathway that their identifiers have in BiGG, VMH, KEGG or MetaCyc, so a group may be only a fragment of its pathway.

1. Cytochrome oxidase bd (ubiquinol-8: 2 protons)
   2 H+ [cytosol] + 0.5 O2 [cytosol] + Ubiquinol-8 [cytosol] → H2O [cytosol] + Ubiquinone-8 [cytosol] + 2 H+ [extracellular space]
   Genes: WP_092222562.1 and WP_092222564.1

2. Cytochrome oxidase bd (ubiquinol-8: 2 protons) (periplasm)
   2 H+ [cytosol] + 0.5 O2 [cytosol] + Ubiquinol-8 [cytosol] → H2O [cytosol] + Ubiquinone-8 [cytosol] + 2 H+ [periplasm]
   Genes: WP_092222562.1 and WP_092222564.1

3. Formate dehydrogenase (quinone-8: 2 protons), EC 1.2.2.1
   Formate [cytosol] + 3 H+ [cytosol] + Ubiquinone-8 [cytosol] → CO2 [cytosol] + Ubiquinol-8 [cytosol] + 2 H+ [extracellular space]
   Genes: WP_092223082.1

4. Glycerol-3-phosphate dehydrogenase (ubiquinone-8)
   Glycerol 3-phosphate + Ubiquinone-8 → Dihydroxyacetone phosphate + Ubiquinol-8  (cytosol)
   Genes: WP_092223092.1

5. L-Lactate dehydrogenase (ubiquinone), EC 1.1.2.3
   L-Lactate + Ubiquinone-8 → Pyruvate + Ubiquinol-8  (cytosol)
   Genes: WP_092225770.1 or (WP_092221826.1 and WP_092225764.1 and WP_092225765.1)

6. NADH dehydrogenase (ubiquinone-8 )
   H+ + NADH + Ubiquinone-8 → NAD+ + Ubiquinol-8  (cytosol)
   Genes: WP_092223838.1 or WP_092225781.1

7. Nitrite Reductase (NADH), EC 1.7.1.4
   5 H+ + 3 NADH + Nitrite → 2 H2O + 3 NAD+ + Ammonium  (cytosol)
   Genes: WP_092220793.1

8. QRr
   H+ + NADPH + Ubiquinone → NADP+ + Ubiquinol  (cytosol)
   Genes: WP_092220575.1

9. Thioredoxin reductase (NADPH), EC 1.8.1.9
   H+ + NADPH + Oxidized thioredoxin → NADP+ + Reduced thioredoxin  (cytosol)
   Genes: WP_092219064.1 or WP_092221091.1 or WP_092226157.1

10. Cytochrome oxidase bd (menaquinol-8: 2 protons) (periplasm)
   2 H+ [cytosol] + Menaquinol 8 [cytosol] + 0.5 O2 [cytosol] → H2O [cytosol] + Menaquinone 8 [cytosol] + 2 H+ [periplasm]
   Genes: WP_092222562.1 and WP_092222564.1

11. L-Lactate dehydrogenase (menaquinone), EC 1.1.2.3
   L-Lactate + Menaquinone 8 → Menaquinol 8 + Pyruvate  (cytosol)
   Genes: WP_092225770.1 or (WP_092221826.1 and WP_092225764.1 and WP_092225765.1)

12. NADH dehydrogenase (menaquinone-8 & 0 protons)
   H+ + Menaquinone 8 + NADH → Menaquinol 8 + NAD+  (cytosol)
   Genes: WP_092223838.1 or WP_092224323.1

13. NADPH Quinone Reductase (Menaquinone-8)
   H+ + Menaquinone 8 + NADPH → Menaquinol 8 + NADP+  (cytosol)
   Genes: WP_092224323.1

14. Dimethyl sulfoxide reductase (Demethylmenaquinol 8)
   2-Demethylmenaquinol 8 [cytosol] + Dimethyl sulfoxide [extracellular space] → 2-Demethylmenaquinone 8 [cytosol] + Dimethyl sulfide [extracellular space] + H2O [extracellular space]

15. NADH dehydrogenase (demethylmenaquinone-8 & 0 protons)
   2-Demethylmenaquinone 8 + H+ + NADH → 2-Demethylmenaquinol 8 + NAD+  (cytosol)
   Genes: WP_092223838.1

Subsystem: Oxidative Phosphorylation